Protein modification > glycosylation > N-linked glycosylation > dolichol-phosphate-linked oligosaccharide precursor assembly > alpha-1,3-glucosyltransferase (ALG8)
Olea europaea, MapMan bin assignment (PLAZA 5.0)

Identifier: 18.1.1.4.10
Parent bin: Protein modification > glycosylation > N-linked glycosylation > dolichol-phosphate-linked oligosaccharide precursor assembly

Genes assigned to this bin (1):
- Oeu018164.2
